A KEGG organism pathway
Organism: Salipaludibacillus sp. LMS25 (Prokaryotes > Bacteria > Bacilli > Salipaludibacillus)
Derived from the reference map by orthology, which does not show that the pathway is active here.

## Reactions
* D-Glucose 1-phosphate => dTDP-glucose. dTTP + D-Glucose 1-phosphate <=> Diphosphate + dTDP-glucose (R02328, EC 2.7.7.24). Catalysed by glucose-1-phosphate thymidylyltransferase: rfbA (MM221_20370).
* dTDP-glucose => dTDP-4-oxo-6-deoxy-D-glucose. dTDP-glucose <=> dTDP-4-oxo-6-deoxy-D-glucose + H2O (R06513, EC 4.2.1.46). Catalysed by dTDP-glucose 4,6-dehydratase: rfbB (MM221_20365).

This pathway is Acarbose and validamycin biosynthesis - Salipaludibacillus sp. LMS25.
KEGG pathway slms00525
Class: Metabolism > Biosynthesis of other secondary metabolites
